CDP-diacylglycerol biosynthesis in Pseudoclavibacter helvolus

Class: Phospholipid metabolism. Proteins placed by automatic annotation (unreviewed entries).

Sub-pathway: CDP-diacylglycerol from sn-glycerol 3-phosphate
Step 3 of 3: phosphatidate cytidylyltransferase (EC 2.7.7.41). Genes: FHX72_001873 (A0A7W4YG67)
  a 1,2-diacyl-sn-glycero-3-phosphate + CTP + H(+) = a CDP-1,2-diacyl-sn-glycerol + diphosphate [RHEA:16229]
